A KEGG organism pathway
Organism: Fructilactobacillus ixorae (Prokaryotes > Bacteria > Bacilli > Fructilactobacillus)
Derived from the reference map by orthology, which does not show that the pathway is active here.

Reaction sequence 1 (genes listed for only part of it)
Step 1: D-Ribulose 5-phosphate + Formaldehyde <=> D-arabino-Hex-3-ulose 6-phosphate (R05338, EC 4.1.2.43). Catalysed by 3-hexulose-6-phosphate synthase: hxlA (M8332_02210).
Step 2: D-arabino-Hex-3-ulose 6-phosphate <=> D-Fructose 6-phosphate (R05339, EC 5.3.1.27). Catalysed by 6-phospho-3-hexuloisomerase: M8332_02215.
Step 3: D-Fructose 6-phosphate => D-Fructose 1,6-bisphosphate. Reaction R00756. No gene is listed for this step.
Step 4: D-Fructose 1,6-bisphosphate <=> D-Glyceraldehyde 3-phosphate. D-Fructose 1,6-bisphosphate <=> Glycerone phosphate + D-Glyceraldehyde 3-phosphate (R01068, EC 4.1.2.13). Catalysed by fructose-bisphosphate aldolase, class II: M8332_00235.

Further reactions
Glycine => L-Serine. 5,10-Methylenetetrahydrofolate + Glycine + H2O <=> Tetrahydrofolate + L-Serine (R00945, EC 2.1.2.1). Catalysed by glycine hydroxymethyltransferase: M8332_02395, M8332_05635.
2-Phospho-D-glycerate <=> Phosphoenolpyruvate. 2-Phospho-D-glycerate <=> Phosphoenolpyruvate + H2O (R00658, EC 4.2.1.11). Catalysed by enolase 1/2/3: eno (M8332_01965).
Acetate <=> Acetyl phosphate. ATP + Acetate <=> ADP + Acetyl phosphate (R00315, EC 2.7.2.1). Catalysed by acetate kinase: M8332_02775.
Acetyl phosphate <=> Acetyl-CoA. Acetyl-CoA + Orthophosphate <=> CoA + Acetyl phosphate (R00230, EC 2.3.1.8). Catalysed by phosphate acetyltransferase: pta (M8332_01990).
3-Phospho-D-glycerate => 3-Phosphonooxypyruvate. 3-Phospho-D-glycerate + NAD+ <=> 3-Phosphonooxypyruvate + NADH + H+ (R01513, EC 1.1.1.95). Catalysed by D-3-phosphoglycerate dehydrogenase / 2-oxoglutarate reductase: M8332_04890.
L-Serine => 5,10-Methylenetetrahydromethanopterin. L-Serine + 5,6,7,8-Tetrahydromethanopterin <=> 5,10-Methylenetetrahydromethanopterin + Glycine + H2O (R09099, EC 2.1.2.1). Catalysed by glycine hydroxymethyltransferase: M8332_02395, M8332_05635.
2-Phospho-D-glycerate <=> 3-Phospho-D-glycerate (R01518, EC 5.4.2.11). Catalysed by 2,3-bisphosphoglycerate-dependent phosphoglycerate mutase: M8332_01200, M8332_01570.

Name of this pathway: Methane metabolism - Fructilactobacillus ixorae
KEGG pathway fix00680
Class: Metabolism > Energy metabolism
